Organism: Arabidopsis thaliana
Source: MapMan bin assignment (MapMan store resource 532)

Genes assigned to this bin (1):
- DGAT3 (diacylglycerol acyltransferase)

MapMan bin: Lipid metabolism > glycerolipid metabolism > triacylglycerol biosynthesis > acyl-CoA:diacylglycerol acyltransferase activities > cytosolic acyl-CoA:diacylglycerol acyltransferase (DGAT3)
Identifier: 5.2.3.1.3
Parent bin: Lipid metabolism > glycerolipid metabolism > triacylglycerol biosynthesis > acyl-CoA:diacylglycerol acyltransferase activities
